Type III secretion system in Rickettsia prowazekii Madrid E

Genome GCF_000195735.1 (Alphaproteobacteria); 1 of 37 orthologous groups present.

- MltE, Lytic murein transglycosylase or regulatory protein (may contain LysM/invasin domain), includes type III secretion system proteins IagB/IpgF/YsaH (COG0741): RP_RS02020 (WP_004597581.1, 651 aa), RP_RS02310 (WP_014411777.1, 242 aa)
Not found in this genome: FlgN (COG3418), LcrH (COG6021), LcrQ (COG6030), SctA (COG6009), SctB (COG6010), SctD (COG6011), SctE (COG5613), SctF (COG6012), SctG (COG3126), SctI (COG6013), SctJ (COG4669), SctK (COG6014), SctL (COG1317), SctN (COG1157), SctO (COG6015), SctP (COG6016), SctQ (COG1886), SctR (COG4790), SctS (COG4794), SctT (COG4791), SctU (COG4792), SctV (COG4789), SctW (COG6017), SycN (COG6023), TyeA (COG6024), YlqH (COG2257), YopE (COG6025), YopH (COG5599), YopM (COG4886), YopP (COG6026), YopR (COG6028), YopT (COG6029), YscB (COG6020), YscE (COG6019), YscG (COG6018), YscX (COG6022)
